# Protein export - Campylobacter porcelli
KEGG pathway camy03060
Organism: Campylobacter porcelli (Prokaryotes > Bacteria > Campylobacterota > Campylobacter)
Derived from the reference map by orthology, which does not show that the pathway is active here.
Class: Genetic Information Processing > Folding, sorting and degradation

[Genes]
- CSUIS_1667: signal recognition particle 4.5S RNA [K01983]
- secA (CSUIS_0626): preprotein translocase subunit SecA [K03070; EC 7.4.2.8]
- secD (CSUIS_0635): preprotein translocase subunit SecD [K03072]
- secE (CSUIS_0592): preprotein translocase subunit SecE [K03073]
- secF (CSUIS_0636): preprotein translocase subunit SecF [K03074]
- secG (CSUIS_0146): preprotein translocase subunit SecG [K03075]
- secY (CSUIS_1606): preprotein translocase subunit SecY [K03076]
- lepB (CSUIS_0991): signal peptidase I [K03100; EC 3.4.21.89]
- lspA (CSUIS_1466): signal peptidase II [K03101; EC 3.4.23.36]
- ffh (CSUIS_0314): signal recognition particle subunit SRP54 [K03106; EC 3.6.5.4]
- ftsY (CSUIS_1077): fused signal recognition particle receptor [K03110]
- CSUIS_0365: sec-independent protein translocase protein TatA [K03116]
- CSUIS_1164: sec-independent protein translocase protein TatB [K03117]
- tatC (CSUIS_1165): sec-independent protein translocase protein TatC [K03118]
- yajC (CSUIS_0634): preprotein translocase subunit YajC [K03210]
- oxaA (CSUIS_0306): YidC/Oxa1 family membrane protein insertase [K03217]
